D-ribose degradation in Furfurilactobacillus rossiae DSM 15814

Class: Carbohydrate metabolism. Proteins placed by automatic annotation (unreviewed entries).

Sub-pathway: D-ribose 5-phosphate from beta-D-ribopyranose
Step 1 of 2: D-ribose pyranase (EC 5.4.99.62). Genes: rbsD (FD35_GL002581, A0A0R1RBL0)
  beta-D-ribopyranose = beta-D-ribofuranose [RHEA:25432]
Step 2 of 2: ribokinase (EC 2.7.1.15). Genes: rbsK (FD35_GL002220, A0A0R1RSC2)
  D-ribose + ATP = D-ribose 5-phosphate + ADP + H(+) [RHEA:13697]
